# Nutrient uptake > metal homeostasis > copper

Organism: Physcomitrium patens
Source: MapMan bin assignment (PLAZA 5.0)

Nutrient uptake > metal homeostasis > copper > regulation (3):
- LOC112276639 (KIN17-like protein)
- Pp3c3_31330
- Pp3c3_31350

Nutrient uptake > metal homeostasis > copper > uptake transport (3):
LOC112278288, LOC112284821, LOC112293657

Identifier: 25.4.3
Parent bin: Nutrient uptake > metal homeostasis
Child terms with annotated genes: Nutrient uptake > metal homeostasis > copper > regulation (3); Nutrient uptake > metal homeostasis > copper > uptake transport (3)
